Glycerol degradation via glycerol kinase pathway in Georgenia muralis

Class: Polyol metabolism. Proteins placed by automatic annotation (unreviewed entries).

Sub-pathway: sn-glycerol 3-phosphate from glycerol
Step 1 of 1: glycerol kinase (EC 2.7.1.30). Genes: glpK (EDD32_1875, A0A3N5A236)
  glycerol + ATP = sn-glycerol 3-phosphate + ADP + H(+) [RHEA:21644]
